Organism: Acinetobacter defluvii. Proteins placed by automatic annotation (unreviewed entries).

Member: cysteine desulfurase (EC 2.8.1.7). Genes: iscS (DJ533_09685, A0A2S2FCW8)
  (sulfur carrier)-H + L-cysteine = (sulfur carrier)-SH + L-alanine [RHEA:43892]

Pathway: iron-sulfur cluster biosynthesis (cofactor biosynthesis) in Acinetobacter defluvii.
